Polyketide sugar unit biosynthesis - Pseudonocardia dioxanivorans
KEGG pathway pdx00523
Organism: Pseudonocardia dioxanivorans (Prokaryotes > Bacteria > Actinomycetota > Pseudonocardia)
The steps and any description are KEGG's general ones. This genome's genes are matched to them by orthology.
Class: Metabolism > Metabolism of terpenoids and polyketides

[dTDP-L-Rha biosynthesis, Glc-1P => dTDP-L-Rha (module M00793, partly present)]
Step 1: D-Glucose 1-phosphate => dTDP-glucose. dTTP + D-Glucose 1-phosphate <=> Diphosphate + dTDP-glucose (R02328, EC 2.7.7.24). Catalysed by glucose-1-phosphate thymidylyltransferase: Psed_0176.
Step 2: dTDP-glucose => dTDP-4-oxo-6-deoxy-D-glucose. dTDP-glucose <=> dTDP-4-oxo-6-deoxy-D-glucose + H2O (R06513, EC 4.2.1.46). Catalysed by dTDP-glucose 4,6-dehydratase: Psed_0177.
Step 3: dTDP-4-oxo-6-deoxy-D-glucose <=> dTDP-4-dehydro-beta-L-rhamnose (R06514, EC 5.1.3.13). Catalysed by dTDP-4-dehydrorhamnose 3,5-epimerase: Psed_1893.
Step 4: dTDP-4-dehydro-beta-L-rhamnose => dTDP-L-rhamnose. Reaction R02777. No gene is listed for this step.

[Further reactions]
* dTDP-6-deoxy-beta-L-talose <=> dTDP-L-rhamnose (R10279, EC 5.1.3.25). Catalysed by dTDP-L-rhamnose 4-epimerase: Psed_5940.

[Compounds on the reference map, across all species]
D-Glucose 1-phosphate; dTDP-4-dehydro-beta-L-rhamnose; dTDP-glucose; dTDP-6-deoxy-beta-L-talose; dTDP-L-rhamnose; dTDP-4-amino-4,6-dideoxy-D-glucose; dTDP-D-glucuronate; dTDP-3,4-dioxo-2,6-dideoxy-D-glucose; dTDP-D-fucose; dTDP-4-dimethylamino-4,6-dideoxy-5-C-methyl-D-allose; dTDP-4-oxo-5-C-methyl-L-rhamnose; dTDP-4-amino-4,6-dideoxy-5-C-methyl-D-allose; dTDP-4-oxo-6-deoxy-D-glucose; dTDP-3-oxo-6-deoxy-D-glucose; dTDP-3-oxo-4,6-dideoxy-D-glucose; dTDP-3-amino-3,4,6-trideoxy-D-glucose; dTDP-D-desosamine; dTDP-6-deoxy-D-allose; dTDP-3-methyl-4-oxo-2,6-dideoxy-L-allose; dTDP-L-mycarose; Maltol; dTDP-L-megosamine; dTDP-L-olivose; dTDP-L-oleandrose; dTDP-4-oxo-2,6-dideoxy-D-glucose; dTDP-3-amino-3,6-dideoxy-D-glucose; dTDP-4-oxo-6-deoxy-D-allose; dTDP-4-oxo-2,6-dideoxy-L-mannose; dTDP-4-oxo-2,6-dideoxy-D-allose; dTDP-D-mycaminose; dTDP-3-amino-2,3,6-trideoxy-4-keto-D-glucose; dTDP-5-dimethyl-L-lyxose; dTDP-3-oxo-2,6-dideoxy-D-glucose; dTDP-2,6-dideoxy-D-kanosamine; dTDP-D-angolosamine; dTDP-4-oxo-2,3,6-trideoxy-D-glucose; dTDP-4-amino-2,3,4,6-tetradeoxy-D-glucose; dTDP-D-forosamine; dTDP-3-methyl-4-oxo-2,6-dideoxy-D-glucose; dTDP-3-amino-3,6-dideoxy-alpha-D-galactopyranose; dTDP-3-dimethylamino-3,6-dideoxy-alpha-D-galactopyranose; dTDP-3-dehydro-6-deoxy-alpha-D-galactopyranose; dTDP-3-acetamido-3,6-dideoxy-alpha-D-galactopyranose; dTDP-alpha-D-fucofuranose; dTDP-3-O-methyl-4-oxo-2,6-dideoxy-L-mannose; dTDP-3-N,N-dimethylamino-2,3,6-trideoxy-4-keto-D-glucose; dTDP-3-N,N-dimethylamino-4-oxo-2,3,6-trideoxy-L-allose; dTDP-4-hydroxyamino-4,6-dideoxy-alpha-D-glucose; dTDP-4-deoxy-4-thio-alpha-D-digitoxose; dTDP-3-O-methyl-beta-L-rhamnose; dTDP-4-oxo-alpha-D-xylose; dTDP-4-oxo-2-deoxy-alpha-D-pentos-2-ene; dTDP-4-oxo-2-deoxy-beta-L-xylose; dTDP-4-amino-2,4-dideoxy-beta-L-xylose; dTDP-4-methylamino-2,4-dideoxy-beta-L-xylose; dTDP-4-ethylamino-3-O-methyl-2,4-dideoxy-L-threo-pentopyranose; dTDP-3-methyl-4-oxo-alpha-D-ribopyranose; dTDP-madurosamine

[Related pathways]
* Novobiocin biosynthesis; Amino sugar and nucleotide sugar metabolism; Streptomycin biosynthesis; Biosynthesis of enediyne antibiotics
